One subsystem of EMBL GEMs Tropicibacter naphthalenivorans DSM 19561, a genome-scale metabolic model of Tropicibacter naphthalenivorans DSM 19561: 42 reactions and 34 genes.
The model file names no subsystems; reactions are grouped by the subsystem or pathway that their identifiers have in BiGG, VMH, KEGG or MetaCyc, so a group may be only a fragment of its pathway.

- N2-Acetyl-L-ornithine + H2O => Acetate + Ornithine in the cytosol. Acetylornithine deacetylase (EC 3.5.1.16), encoded by WP_058247298.1.
- Carbamoyl phosphate + Ornithine <=> L-Citrulline + H+ + Phosphate in the cytosol. Ornithine carbamoyltransferase (EC 2.1.3.3), encoded by WP_058247319.1.
- L-Aspartate + ATP + L-Citrulline => AMP + N(omega)-(L-Arginino)succinate + H+ + Diphosphate in the cytosol. Argininosuccinate synthase (EC 6.3.4.5), encoded by WP_058248049.1.
- N(omega)-(L-Arginino)succinate <=> L-Arginine + Fumarate in the cytosol. Argininosuccinate lyase (EC 4.3.2.1), encoded by WP_058248157.1.
- L-Arginine + Pyruvate <=> L-Alanine + 2-Oxoarginine in the cytosol. L Arginine pyruvate transaminase (EC 2.6.1.84), encoded by WP_058248344.1.
- H+ + 2-Oxoarginine => CO2 + 4-Guanidinobutanal in the cytosol. Oxoarginine decarboxylase (EC 4.1.1.75), no gene assigned.
- H2O + NAD+ + 4-Guanidinobutanal => 2 H+ + NADH + 4 Guanidinobutanoate in the cytosol. 4 Guanidinobutanoate (EC 1.2.1.54), no gene assigned.
- H2O + 4 Guanidinobutanoate => 4-Aminobutanoate + Urea in the cytosol. 4-Guanidinobutanoate amidinohydrolase (EC 3.5.3.7), encoded by WP_058245665.1.
- L-Arginine + Succinyl-CoA => CoA + H+ + N2-Succinyl-L-arginine in the cytosol. Arginine succinyltransferase (EC 2.3.1.109), no gene assigned.
- 2 H+ + 2 H2O + N2-Succinyl-L-arginine => CO2 + 2 Ammonium + N2-Succinyl-L-ornithine in the cytosol. Succinylarginine dihydrolase (EC 3.5.3.23), encoded by WP_058247320.1.
- 2-Oxoglutarate + N2-Succinyl-L-ornithine => L-Glutamate + N2-Succinyl-L-glutamate 5-semialdehyde in the cytosol. Succinylornithine transaminase (EC 2.6.1.81), encoded by WP_058247320.1.
- Acetyl-CoA + L-Glutamate => N-Acetyl-L-glutamate + CoA + H+ in the cytosol. N-acetylglutamate synthase (EC 2.3.1.1), encoded by WP_058245611.1.
- N-Acetyl-L-glutamate + ATP => N-Acetyl-L-glutamyl 5-phosphate + ADP in the cytosol. Acetylglutamate kinase (EC 2.7.2.8), encoded by WP_058247658.1.
- N-Acetyl-L-glutamate 5-semialdehyde + NADP+ + Phosphate <=> N-Acetyl-L-glutamyl 5-phosphate + H+ + NADPH in the cytosol. N-acetyl-g-glutamyl-phosphate reductase (EC 1.2.1.38), no gene assigned.
- N2-Acetyl-L-ornithine + 2-Oxoglutarate <=> N-Acetyl-L-glutamate 5-semialdehyde + L-Glutamate in the cytosol. Acetylornithine transaminase (EC 2.6.1.11), encoded by WP_058247320.1.
- N-Acetyl-L-glutamate 5-semialdehyde + H2O => Acetate + L-Glutamate 5-semialdehyde in the cytosol. N-acetylornithine deacetylase, encoded by WP_058247298.1.
- L-Glutamate 5-semialdehyde => 1-Pyrroline-5-carboxylate + H+ + H2O in the cytosol. L-glutamate 5-semialdehyde dehydratase (spontaneous), spontaneous (no gene).
- 1-Pyrroline-5-carboxylate + 2 H2O + NAD+ => L-Glutamate + H+ + NADH in the cytosol. 1-pyrroline-5-carboxylate dehydrogenase (EC 1.5.1.12), encoded by WP_058247530.1.
- ATP + L-Glutamate => ADP + L-Glutamate 5-phosphate in the cytosol. Glutamate 5-kinase (EC 2.7.2.11), encoded by WP_058247089.1.
- L-Glutamate 5-phosphate + H+ + NADPH => L-Glutamate 5-semialdehyde + NADP+ + Phosphate in the cytosol. Glutamate-5-semialdehyde dehydrogenase (EC 1.2.1.41), encoded by WP_058247088.1.
- L-Glutamate + 2-keto-4-methylthiobutyrate => 2-Oxoglutarate + L-Methionine in the cytosol. 2-keto-4-methylthiobutyrate transamination (EC 2.6.1.5, 2.6.1.57), encoded by WP_058249223.1.
- 2-Oxoglutarate + Putrescine => 4-Aminobutanal + L-Glutamate in the cytosol. Putrescine Transaminase (EC 2.6.1.82), no gene assigned.
- 4-Aminobutanal + H2O + NAD+ => 4-Aminobutanoate + 2 H+ + NADH in the cytosol. Aminobutyraldehyde dehydrogenase (EC 1.2.1.3), encoded by WP_058247509.1.
- 1-Pyrroline-5-carboxylate + 2 H+ + NADPH => NADP+ + L-Proline in the cytosol. Pyrroline-5-carboxylate reductase (EC 1.5.1.2), encoded by WP_058247819.1.
- FAD + L-Proline => 1-Pyrroline-5-carboxylate + FADH2 + H+ in the cytosol. Proline dehydrogenase (EC 1.5.99.8), encoded by WP_058247530.1.
- 1-Pyrroline-5-carboxylate + 2 H+ + NADH => NAD+ + L-Proline in the cytosol. Pyrroline-5-carboxylate reductase(nadh) (EC 1.5.99.8), encoded by WP_058247819.1.
- H2O + NAD+ + N2-Succinyl-L-glutamate 5-semialdehyde => 2 H+ + NADH + N2-Succinyl-L-glutamate in the cytosol. Succinylglutamic semialdehyde dehydrogenase (EC 1.2.1.71), no gene assigned.
- H2O + N2-Succinyl-L-glutamate => L-Glutamate + Succinate in the cytosol. Succinylglutamate desuccinylase (EC 3.5.1.96), no gene assigned.
- Ornithine => Ammonium + L-Proline in the cytosol. Ornithine cyclodeaminase (EC 4.3.1.12), encoded by WP_058248184.1.
- H+ + Ornithine => CO2 + Putrescine in the cytosol. Ornithine Decarboxylase (EC 4.1.1.17), encoded by WP_058246493.1 or WP_058247244.1.
- S-Adenosylmethioninamine + Putrescine => 5-Methylthioadenosine + H+ + Spermidine in the cytosol. Spermidine synthase (EC 2.5.1.16), encoded by WP_058249397.1.
- 5-Methylthioadenosine + Phosphate => Adenine + 5-Methylthio-5-deoxy-D-ribose 1-phosphate in the cytosol. 5  methylthioadenosine phosphorylase (EC 2.4.2.28), encoded by WP_058246137.1.
- 5-Methylthio-5-deoxy-D-ribose 1-phosphate <=> 5-Methylthio-5-deoxy-D-ribulose 1-phosphate in the cytosol. 5-methylthioribose-1-phosphate isomerase (EC 5.3.1.23), no gene assigned.
- 5-Methylthio-5-deoxy-D-ribulose 1-phosphate => H2O + 2,3-diketo-5-methylthio-1-phosphopentane in the cytosol. 5-Methylthio-5-deoxy-D-ribulose 1-phosphate dehydratase (EC 4.2.1.109), no gene assigned.
- 3 H2O + 2 NAD+ + 2,3-diketo-5-methylthio-1-phosphopentane => Formate + 4 H+ + 2 NADH + Phosphate + 2-keto-4-methylthiobutyrate in the cytosol. 2,3-diketo-5-methylthio-1-phosphopentane degradation reaction, no gene assigned.
- S-Adenosyl-L-methionine + H+ => S-Adenosylmethioninamine + CO2 in the cytosol. Adenosylmethionine decarboxylase (EC 4.1.1.50), encoded by WP_058249398.1.
- Agmatine + H2O => Putrescine + Urea in the cytosol. Agmatinase (EC 3.5.3.11), encoded by WP_058248326.1 or WP_058248700.1.
- H2O + L-Prolinylglycine => Glycine + L-Proline in the cytosol. Aminopeptidase (pro-gly), encoded by WP_058245663.1 or WP_058246590.1 or WP_058248335.1.
- 2 ATP + L-Glutamine + H2O + Bicarbonate => 2 ADP + Carbamoyl phosphate + L-Glutamate + 2 H+ + Phosphate in the cytosol. Carbamoyl-phosphate synthase (glutamine-hydrolysing) (EC 6.3.5.5), encoded by WP_058245636.1 or WP_058246566.1 or (WP_058245636.1 and WP_058246566.1).
- H+ + NADH + Succinic semialdehyde <=> Gamma-hydroxybutyrate + NAD+ in the cytosol. Gamma-hydroxybutyrate dehydrogenase (NADH) (EC 1.1.1.61), encoded by WP_058246239.1.
- H2O + NAD+ + Succinic semialdehyde => 2 H+ + NADH + Succinate in the cytosol. Succinate-semialdehyde dehydrogenase (NAD) (EC 1.2.1.24), encoded by WP_058247119.1 or WP_058248807.1 or WP_058249134.1 or WP_058249237.1.
- H2O + NADP+ + Succinic semialdehyde => 2 H+ + NADPH + Succinate in the cytosol. Succinate-semialdehyde dehydrogenase (NADP) (EC 1.2.1.79), encoded by WP_058248807.1 or WP_058248845.1 or WP_058249134.1 or WP_058249237.1.

Genes: WP_058247509.1, WP_058247658.1, WP_058245611.1, WP_058247298.1, WP_058247320.1, WP_058249398.1, WP_058248326.1, WP_058248700.1, WP_058245663.1, WP_058246590.1, WP_058248335.1, WP_058248157.1, WP_058248049.1, WP_058248344.1, WP_058245636.1, WP_058246566.1, WP_058247088.1, WP_058246239.1, WP_058247089.1, WP_058245665.1, WP_058246137.1, WP_058247319.1, WP_058248184.1, WP_058246493.1, WP_058247244.1, WP_058247530.1, WP_058247819.1, WP_058249397.1, WP_058247119.1, WP_058248807.1, WP_058249134.1, WP_058249237.1, WP_058248845.1, WP_058249223.1

Subsystem: Arginine and proline metabolism